Organism: Galdieria sulphuraria
Source: MapMan bin assignment (Mercator4 X4, Ensembl Plants 39)

Genes assigned to this bin (1):
- Gasu_48770 (ubiquitin-activating enzyme E1 C)

MapMan bin: Protein degradation > peptide tagging > Related-to-Ubiquitin (RUB/NEDD8)-anchor modification (neddylation) > RUB activating E1 complex > large component (ECR1)
Identifier: 19.4.3.3.1
Parent bin: Protein degradation > peptide tagging > Related-to-Ubiquitin (RUB/NEDD8)-anchor modification (neddylation) > RUB activating E1 complex
